A KEGG organism pathway
Organism: Legionella cherrii (Prokaryotes > Bacteria > other Gammaproteobacteria > Legionella)
The steps and any description are KEGG's general ones. This genome's genes are matched to them by orthology.

## Genes
- mutS (NCTC11976_01904): DNA mismatch repair protein MutS [K03555]
- mutL (NCTC11976_00255): DNA mismatch repair protein MutL [K03572]
- mutH (NCTC11976_02310): DNA mismatch repair protein mutH [K03573]
- NCTC11976_01744: DNA-dependent helicase II [K03657; EC 5.6.2.4]
- uvrD (NCTC11976_01862): DNA helicase II [K03657; EC 5.6.2.4]
- xseA (NCTC11976_02763): exonuclease VII large subunit [K03601; EC 3.1.11.6]
- xseB (NCTC11976_01310): exodeoxyribonuclease VII small subunit [K03602; EC 3.1.11.6]
- recJ (NCTC11976_02367): Single-stranded-DNA-specific exonuclease RecJ [K07462; EC 3.1.-.-]
- ssb (NCTC11976_01122): Single-strand binding protein (SSB) (Helix-destabilizing protein) [K03111]
- dnaE_1 (NCTC11976_02692): DNA polymerase III, alpha chain [K02337; EC 2.7.7.7]
- dnaE_4 (NCTC11976_02695): DNA polymerase III, alpha chain [K02337; EC 2.7.7.7]
- dnaN (NCTC11976_00676): DNA polymerase III, beta chain [K02338; EC 2.7.7.7]
- holA (NCTC11976_02009): DNA polymerase III, delta subunit [K02340; EC 2.7.7.7]
- dnaX (NCTC11976_02440): DNA polymerase III, delta' subunit [K02341; EC 2.7.7.7]
- dnaQ (NCTC11976_02456): DNA polymerase III, epsilon chain [K02342; EC 2.7.7.7]
- holC (NCTC11976_03198): DNA polymerase III, chi subunit [K02339; EC 2.7.7.7]
- lig (NCTC11976_02699): DNA ligase [K01972; EC 6.5.1.2]
- dam (NCTC11976_03103): DNA adenine methylase [K06223; EC 2.1.1.72]

Name of this pathway: Mismatch repair - Legionella cherrii
KEGG pathway lcj03430
Class: Genetic Information Processing > Replication and repair
